Lipopolysaccharide Biosynthesis / Recycling in Corynebacterium crudilactis JZ16
Subsystem of EMBL GEMs Corynebacterium crudilactis JZ16, a genome-scale metabolic model of Corynebacterium crudilactis JZ16. It holds 19 reactions and 2 genes.
The model file names no subsystems; reactions are grouped by the subsystem or pathway that their identifiers have in BiGG, VMH, KEGG or MetaCyc, so a group may be only a fragment of its pathway.

1. 3-deoxy -D-manno-octulosonic -acid 8-phosphate synthase, EC 2.5.1.55
   D-Arabinose 5-phosphate + H2O + Phosphoenolpyruvate -> 3-Deoxy-D-manno-octulosonate 8-phosphate + Phosphate  (cytosol)

2. 3-deoxy-manno-octulosonate-8-phosphatase, EC 3.1.3.45
   H2O + 3-Deoxy-D-manno-octulosonate 8-phosphate -> 3-Deoxy-D-manno-2-octulosonate + Phosphate  (cytosol)

3. 3-deoxy-manno-octulosonate cytidylyltransferase, EC 2.7.7.38
   CTP + 3-Deoxy-D-manno-2-octulosonate -> CMP-3-deoxy-D-manno-octulosonate + Diphosphate  (cytosol)

4. 3-deoxy-D-manno-octulosonic acid transferase, EC 2.4.99.12
   CMP-3-deoxy-D-manno-octulosonate + 2,3,2'3'-Tetrakis(beta-hydroxymyristoyl)-D-glucosaminyl-1,6-beta-D-glucosamine 1,4'-bisphosphate -> CMP + H+ + KDO-lipid IV(A)  (cytosol)

5. 3-deoxy-D-manno-octulosonic acid transferase, EC 2.4.99.13
   CMP-3-deoxy-D-manno-octulosonate + KDO-lipid IV(A) -> CMP + H+ + KDO(2)-lipid IV(A)  (cytosol)

6. Endotoxin Synthesis (palmitoleoyl ACP)
   Cis-hexadec-9-enoyl-[acyl-carrier protein] (n-C16:1) + KDO(2)-lipid IV(A) -> Acyl carrier protein + KDO(2)-lipid IV(A) with palmitoleoyl  (cytosol)

7. UDP-N-acetylglucosamine acyltransferase, EC 2.3.1.129
   (R)-3-Hydroxytetradecanoyl-[acyl-carrier protein] + UDP-N-acetyl-D-glucosamine <-> Acyl carrier protein + UDP-3-O-(3-hydroxytetradecanoyl)-N-acetylglucosamine  (cytosol)

8. UDP-3-O-acetylglucosamine deacetylase, EC 3.5.1.108
   H2O + UDP-3-O-(3-hydroxytetradecanoyl)-N-acetylglucosamine -> Acetate + UDP-3-O-(3-hydroxytetradecanoyl)-D-glucosamine  (cytosol)

9. UDP-3-O-(3-hydroxymyristoyl)glucosamine acyltransferase, EC 2.3.1.191
   (R)-3-Hydroxytetradecanoyl-[acyl-carrier protein] + UDP-3-O-(3-hydroxytetradecanoyl)-D-glucosamine -> Acyl carrier protein + H+ + UDP-2,3-bis(3-hydroxytetradecanoyl)glucosamine  (cytosol)

10. Lipid A disaccaride synthase, EC 2.4.1.182
   2,3-Bis(3-hydroxytetradecanoyl)-beta-D-glucosaminyl 1-phosphate + UDP-2,3-bis(3-hydroxytetradecanoyl)glucosamine -> H+ + Lipid A Disaccharide + UDP  (cytosol)

11. Tetraacyldisaccharide 4'kinase, EC 2.7.1.130
   ATP + Lipid A Disaccharide -> ADP + H+ + 2,3,2'3'-Tetrakis(beta-hydroxymyristoyl)-D-glucosaminyl-1,6-beta-D-glucosamine 1,4'-bisphosphate  (cytosol)

12. UDP-sugar hydrolase, EC 3.6.1.54
   H2O + UDP-2,3-bis(3-hydroxytetradecanoyl)glucosamine -> 2 H+ + 2,3-Bis(3-hydroxytetradecanoyl)-beta-D-glucosaminyl 1-phosphate + UMP  (cytosol)

13. Endotoxin Synthesis (myristoyl transferase)
   KDO(2)-lipid IV(A) with palmitoleoyl + Myristoyl-ACP (n-C14:0ACP) -> Acyl carrier protein + Cold adapted KDO(2)-lipid (A)  (cytosol)

14. Lipid (cold) A transport via ABC system (periplasm)
   ATP [cytosol] + H2O [cytosol] + Cold adapted KDO(2)-lipid (A) [cytosol] -> ADP [cytosol] + H+ [cytosol] + Phosphate [cytosol] + Cold adapted KDO(2)-lipid (A) [periplasm]
   Genes: WP_066565563.1 or WP_066567054.1

15. Cold lipid A transport via vector (periplasm to extracellular)
   Cold adapted KDO(2)-lipid (A) [periplasm] -> Cold adapted KDO(2)-lipid (A) [extracellular space]

16. Galactosyltransferase LPS O antigen biosynthesis
   Undecaprenyl phosphate + UDPgalactose -> UMP + Undecaprenyl-diphosphate-galactose  (cytosol)

17. Rhamnosyl transferase LPS O antigen biosynthesis
   DTDP-L-rhamnose + Undecaprenyl-diphosphate-galactose -> DTDP + H+ + Undecaprenyl-diphosphate-galactose-rhamnose  (cytosol)

18. Mannosyl transferase LPS O antigen biosynthesis
   GDP-D-mannose + Undecaprenyl-diphosphate-galactose-rhamnose -> GDP + H+ + Undecaprenyl-diphosphate-galactose-rhamnose-mannose  (cytosol)

19. Abequosyl transferase LPS O antigen biosynthesis
   Undecaprenyl-diphosphate-galactose-rhamnose-mannose + CDP-abequose -> CDP + H+ + Undecaprenyl diphosphate galactose-rhamnose-mannose-abequose  (cytosol)

Genes: WP_066565563.1, WP_066567054.1